Tryptophan metabolism in Intestinimonas butyriciproducens AF211
Subsystem of AGORA2 Intestinimonas butyriciproducens AF211, a genome-scale metabolic model of Intestinimonas butyriciproducens AF211, version 2.01. It holds 9 reactions and 14 genes.
Reactions are grouped by the subsystem they have in other AGORA2 strains.

1. Acetyl Coenzyme A C-Acetyltransferase (ACACT1r), EC 2.3.1.9
   2 Acetyl-CoA <=> Acetoacetyl-CoA + CoA  (cytoplasm)
   Genes: IB211_RS02820 or IB211_RS11395 or IB211_RS16520 or IB211_RS13965 or IB211_RS15710 or IB211_RS01400 or IB211_RS02770 or IB211_RS02820 or IB211_RS11395 or IB211_RS13965 or IB211_RS16520 or IB211_RS02770 or IB211_RS15710 or IB211_RS01400
   Rhea 21039; KEGG R00238; MetaNetX MNXR95194

2. anthranilate synthase (ANS), EC 4.1.3.27
   chorismate + L-glutamine => anthranilate + L-glutamate + H+ + Pyruvate  (cytoplasm)
   Genes: IB211_RS08365 and IB211_RS08370
   MetaNetX MNXR32743

3. anthranilate phosphoribosyltransferase (ANPRT), EC 2.4.2.18
   anthranilate + 5-Phospho-alpha-D-ribose 1-diphosphate => Diphosphate + N-(5-Phospho-D-ribosyl)anthranilate  (cytoplasm)
   Genes: IB211_RS08375
   MetaNetX MNXR68365

4. phosphoribosylanthranilate isomerase (PRAI), EC 5.3.1.24
   N-(5-Phospho-D-ribosyl)anthranilate <=> 1-(2-Carboxyphenylamino)-1-deoxy-D-ribulose 5-phosphate  (cytoplasm)
   Genes: IB211_RS08385
   MetaNetX MNXR4422

5. indole-3-glycerol-phosphate synthase (IGPS), EC 4.1.1.48
   1-(2-Carboxyphenylamino)-1-deoxy-D-ribulose 5-phosphate + H+ => C-(3-Indolyl)-glycerol 3-phosphate + CO2 + H2O  (cytoplasm)
   Genes: IB211_RS08380
   MetaNetX MNXR3091

6. tryptophan synthase (indoleglycerol phosphate) (TRPS1), EC 4.2.1.20
   C-(3-Indolyl)-glycerol 3-phosphate + L-serine => Glyceraldehyde 3-phosphate + H2O + L-tryptophan  (cytoplasm)
   Genes: IB211_RS08395 and IB211_RS08390
   MetaNetX MNXR7565

7. (1S,2R)-1-C-(indol-3-yl)glycerol 3-phosphate (TRPS3r), EC 4.2.1.20
   C-(3-Indolyl)-glycerol 3-phosphate <=> Glyceraldehyde 3-phosphate + Indole  (cytoplasm)
   Genes: IB211_RS08390 and IB211_RS08395
   MetaNetX MNXR9546

8. tryptophan synthase (indole) (TRPS2), EC 4.2.1.122, 4.2.1.20
   Indole + L-serine => H2O + L-tryptophan  (cytoplasm)
   Genes: IB211_RS08395 and IB211_RS08390

9. anthranilate synthase 2 (ANS2), EC 4.1.3.27
   chorismate + Ammonium => anthranilate + H2O + H+ + Pyruvate  (cytoplasm)
   Genes: IB211_RS08365 and IB211_RS08370
   MetaNetX MNXR81688